Glycolysis in Aplosporella prunicola CBS 121167

Class: Carbohydrate degradation. Proteins placed by automatic annotation (unreviewed entries).

Sub-pathway: D-glyceraldehyde 3-phosphate and glycerone phosphate from D-glucose
Step 1 of 4: hexokinase (EC 2.7.1.1). Genes: K452DRAFT_304234 (A0A6A6BX10)
  a D-hexose + ATP = a D-hexose 6-phosphate + ADP + H(+) [RHEA:22740]
  D-fructose + ATP = D-fructose 6-phosphate + ADP + H(+) [RHEA:16125]
Step 2 of 4: glucose-6-phosphate isomerase (EC 5.3.1.9). Genes: pgi (K452DRAFT_251410, A0A6A6BD02)
  alpha-D-glucose 6-phosphate = beta-D-fructose 6-phosphate [RHEA:11816]
Step 3 of 4: 6-phosphofructokinase (EC 2.7.1.11). Genes: K452DRAFT_222300 (A0A6A6BLW0)
  beta-D-fructose 6-phosphate + ATP = beta-D-fructose 1,6-bisphosphate + ADP + H(+) [RHEA:16109]
Step 4 of 4: fructose-bisphosphate aldolase (EC 4.1.2.13). Genes: K452DRAFT_280955 (A0A6A6AXY9), K452DRAFT_233961 (A0A6A6B564), K452DRAFT_265846 (A0A6A6BNZ5)
  beta-D-fructose 1,6-bisphosphate = D-glyceraldehyde 3-phosphate + dihydroxyacetone phosphate [RHEA:14729]

Sub-pathway: D-glyceraldehyde 3-phosphate from glycerone phosphate
Step 1 of 1: triose-phosphate isomerase (EC 5.3.1.1). Genes: K452DRAFT_311410 (A0A6A6B2Q3), K452DRAFT_290386 (A0A6A6B543)
  D-glyceraldehyde 3-phosphate = dihydroxyacetone phosphate [RHEA:18585]

Sub-pathway: pyruvate from D-glyceraldehyde 3-phosphate
Step 1 of 5: glyceraldehyde-3-phosphate dehydrogenase (phosphorylating) (EC 1.2.1.12); glyceraldehyde-3-phosphate dehydrogenase (NAD(P)(+)) (phosphorylating) (EC 1.2.1.59). Genes: K452DRAFT_304948 (A0A6A6BTJ7)
  D-glyceraldehyde 3-phosphate + phosphate + NAD(+) = (2R)-3-phospho-glyceroyl phosphate + NADH + H(+) [RHEA:10300]
Step 3 of 5: phosphoglycerate mutase (2,3-diphosphoglycerate-dependent) (EC 5.4.2.11); phosphoglycerate mutase (2,3-diphosphoglycerate-independent) (EC 5.4.2.12). Genes: K452DRAFT_245569 (A0A6A6BPU5)
  (2R)-2-phosphoglycerate = (2R)-3-phosphoglycerate [RHEA:15901]
Step 4 of 5: phosphopyruvate hydratase (EC 4.2.1.11). Genes: K452DRAFT_287296 (A0A6A6BHR5)
  (2R)-2-phosphoglycerate = phosphoenolpyruvate + H2O [RHEA:10164]
Step 5 of 5: pyruvate kinase (EC 2.7.1.40). Genes: K452DRAFT_288259 (A0A6A6B988)
  pyruvate + ATP = phosphoenolpyruvate + ADP + H(+) [RHEA:18157]

Not placed at a step:
Other members. Genes: K452DRAFT_293448 (A0A6A6AX61), K452DRAFT_265293 (A0A6A6BL79), K452DRAFT_357315 (A0A6A6BMA1)
